photorespiration

Organism: Zea mays
Source: CornCyc table of 20230103 (computationally predicted pathway/genome database)

Steps:
1. D-ribulose-1,5-bisphosphate + dioxygen => 2-phosphoglycolate + 3-phospho-D-glycerate + 2 H+ (EC 1.13.11; RXN-961)
   no enzyme is linked to this step in the database
2. H2O + 2-phosphoglycolate => glycolate + phosphate (EC 3.1.3.18; GPH-RXN)
   enzyme: phosphoglycolate phosphatase, encoded by Zm00001eb064870, Zm00001eb425540
3. glycolate + dioxygen => glyoxylate + hydrogen peroxide (EC 1.1.3.15; RXN-969)
   no enzyme is linked to this step in the database
4. glyoxylate + L-serine <=> hydroxypyruvate + glycine (EC 2.6.1.45; SERINE--GLYOXYLATE-AMINOTRANSFERASE-RXN)
   enzyme: serine-glyoxylate aminotransferase, encoded by Zm00001eb034260, Zm00001eb034320, Zm00001eb034570
5. H+ + hydroxypyruvate + NADH <=> D-glycerate + NAD+ (EC 1.1.1.29; GLYCERATE-DEHYDROGENASE-RXN)
   enzyme: glycerate dehydrogenase, encoded by Zm00001eb418680, Zm00001eb418650, Zm00001eb338070, Zm00001eb299920, Zm00001eb229250, Zm00001eb097200, Zm00001eb088840
6. D-glycerate + ATP => H+ + 3-phospho-D-glycerate + ADP (EC 2.7.1.31; GLY3KIN-RXN)
   enzyme: D-glycerate 3-kinase, encoded by Zm00001eb156570, Zm00001eb267390
7. L-glutamate + glyoxylate <=> 2-oxoglutarate + glycine (EC 2.6.1.4; GLYCINE-AMINOTRANSFERASE-RXN)
   enzyme: glycine transaminase, encoded by Zm00001eb034260, Zm00001eb118240, Zm00001eb134940, Zm00001eb298440, alt8
   follows step 3
8. L-serine + a tetrahydrofolate <=> glycine + a 5,10-methylenetetrahydrofolate + H2O (EC 2.1.2.1; GLYOHMETRANS-RXN)
   enzyme: 5,10-methylenetetrahydrofolate:glycine hydroxymethyltransferase, encoded by Zm00001eb030210, Zm00001eb056550, Zm00001eb093230, Zm00001eb146170, Zm00001eb170020, Zm00001eb345190, Zm00001eb366470
9. glycine + a tetrahydrofolate + NAD+ => a 5,10-methylenetetrahydrofolate + ammonium + CO2 + NADH (EC 1.4.1.27; GCVMULTI-RXN)
   enzyme: gcv system, encoded by Zm00001eb025960, Zm00001eb167870, Zm00001eb207290, Zm00001eb219440, Zm00001eb233090, Zm00001eb391290
   follows step 4, 7

Genes (31): Zm00001eb064870, Zm00001eb425540, Zm00001eb034260, Zm00001eb034320, Zm00001eb034570, Zm00001eb418680, Zm00001eb418650, Zm00001eb338070, Zm00001eb299920, Zm00001eb229250, Zm00001eb097200, Zm00001eb088840, Zm00001eb156570, Zm00001eb267390, Zm00001eb118240, Zm00001eb134940, Zm00001eb298440, alt8, Zm00001eb030210, Zm00001eb056550, Zm00001eb093230, Zm00001eb146170, Zm00001eb170020, Zm00001eb345190, Zm00001eb366470, Zm00001eb025960, Zm00001eb167870, Zm00001eb207290, Zm00001eb219440, Zm00001eb233090, Zm00001eb391290

Identifier: PWY-181
Synonyms: C2 photorespiratory carbon oxidation cycle; PCO cycle
Pathway class: Photosynthesis
Linked pathways: glycolate -> glycolate and glyoxylate degradation II; hydrogen peroxide -> superoxide radicals degradation; 3-phospho-D-glycerate -> Calvin-Benson-Bassham cycle; D-ribulose-1,5-bisphosphate -> Calvin-Benson-Bassham cycle
Evidence in the reference record: computational

Summary (from the reference record of this pathway):
General Information: Rubisco (ribulose bisphosphate carboxylase/oxygenase) is a bifunctional enzyme that catalyzes both the carboxylation and oxygenation of D-ribulose-1,5-bisphosphate (RuBP). The carboxylation process is generally known as CO2 fixation (Calvin-Benson-Bassham cycle) whereas the oxygenation process is known as photorespiration (this pathway). Oxygenation of RuBP leads to the production of one molecule of 3-phospho-D-glycerate and one of 2-phosphoglycolate. The two substrates (O2 and CO2) are competitive with regard to rubisco, so that an increase in CO2 concentration inhibits oxygenation and vice versa. Another important factor influencing the rate of oxygenation is temperature. Photorespiration is enhanced by high temperature. The reasons for this are twofold: (i) as temperatures increase the solubility of CO2 diminishes more rapidly than that of O2 and (ii) the specificity factor (Ω) of Rubisco (which represents a measure of the relative specificity of CO2 with O2) decreases with increasing temperatures between 7°C and 35°C. Under conditions of low CO2 and high O2 concentrations, RuBP is oxidized to 3-phosphoglycerate and 2-phosphoglycolate. The latter cannot be used in the Calvin-Benson-Bassham cycle and, instead, is salvaged in the photorespiration pathway. This salvage pathway involves three types of organelles: chloroplasts, peroxisomes and mitochondria. The main features of this pathway include: (i) the conversion of two-carbon molecule, 2-phosphoglycolate, into glycine; (ii) the decarboxylation of two glycines, which generates serine, CO2 and NH3; and (iii) the conversion of the three-carbon serine into 3-phosphoglycerate, which re-enters the CO2 fixation Calvin-Benson-Bassham cycle. The first step of the pathway involves the dephosphorylation of 2-phosphoglycolate, which not only recycles Pi within the chloroplast but also prevents accumulation of 2-phosphoglycolate, a potent inhibitor of triose-P isomerase (EC 5.3.1.1). In its dephosphorylated form glycolate is exported to the cytoplasm where it is oxidized in the peroxisomes to glyoxylate. The hydrogen peroxide generated during this step is detoxified by catalases (see superoxide radicals degradation; [PMID 15012254]) in the peroxisome. Glyoxylate is then converted into glycine by two different enzymes: serine:glyoxylate aminotransferase (EC 2.6.1.45) and glutamate:glyoxylate aminotransferase (EC 2.6.1.4). The actual desired outcome is the conversion of glyoxylate into hydroxypyruvate, which is the other products of serine:glyoxylate aminotransferase (glyoxylate + L-serine ↔ hydroxypyruvate + glycine). Glycine is in fact converted into serine in the mitochondrion by glycine decarboxylase where it is extremely abundant. Glycine decarboxylase has four different subunit (P, H, T and L), which catalyze the transfer of a methylene group from glycine to tetrahydropteroyl mono-L-glutamate with the concomitant release of NH3 and CO2, and production of NADH. [Note: NH3, which is an extremely valuable resource, is efficiently refixed by glutamine synthetase (EC 6.3.1.2) in the chloroplast. Moreover, the release of CO2 during the formation of serine decreases the overall efficiency of photosynthesis.] The methylene group is then transferred to another glycine molecule to form serine by a serine hydroxylmetyltransferase (EC 2.1.2.1). Back in the peroxisome, serine is used to convert glyoxylate into hydroxypyruvate via serine:glyoxylate aminotransferase (EC 2.6.1.45) as mentioned above. The last of the peroxisome steps consists in the reduction of hydroxypyruvate into D-glycerate by an NADH-dependent hydroxypyruvate reductase. Glycerate is then redirected to the chloroplast where it is phosphorylated to 3-phospho-D-glycerate and reenters the Calvin cycle. The outcome of photorespiration is loss of CO2 and energy in photosynthetic cells. The biological function of photorespiration is not clear. One possibility is that photorespiration is necessary under conditions of high light intensity and low CO2 concentration (i.e. when stomata is closed under water stress) to dissipate excess ATP and reducing power from the photosynthesis light reactions, thus to prevent damage to the photosynthetic apparatus.
